EMBL GEMs Methylovulum psychrotolerans HV10 M2: Transport, Outer Membrane Porin
Organism: Methylovulum psychrotolerans HV10 M2
74 reactions and 4 genes.
The model file names no subsystems; reactions are grouped by the subsystem or pathway that their identifiers have in BiGG, VMH, KEGG or MetaCyc, so a group may be only a fragment of its pathway.

- L-alanine-D-glutamate-meso-2,6-diaminoheptanedioate [extracellular space] ⇌ L-alanine-D-glutamate-meso-2,6-diaminoheptanedioate [periplasm]. LalaDgluMdap (tripeptide) transport via diffusion (extracellular to periplasm), no gene assigned.
- Acetate [extracellular space] ⇌ Acetate [periplasm]. Acetate transport via diffusion (extracellular to periplasm), encoded by WP_088618564.1 or WP_088619456.1.
- Adenine [extracellular space] ⇌ Adenine [periplasm]. Adenine transport via diffusion (extracellular to periplasm), no gene assigned.
- AMP [extracellular space] ⇌ AMP [periplasm]. AMP transport via diffusion (extracellular to periplasm), no gene assigned.
- L-Asparagine [extracellular space] ⇌ L-Asparagine [periplasm]. L-asparagine transport via diffusion (extracellular to periplasm), no gene assigned.
- Arsenite [extracellular space] ⇌ Arsenite [periplasm]. Arsenite transport via diffusion (extracellular to periplasm), no gene assigned.
- L-Aspartate [extracellular space] ⇌ L-Aspartate [periplasm]. L-aspartate transport via diffusion (extracellular to periplasm), no gene assigned.
- Butanesulfonate [extracellular space] ⇌ Butanesulfonate [periplasm]. Butanesulfonate transport via diffusion (extracellular to periplasm), encoded by WP_088618564.1 or WP_088619456.1.
- Butyrate (n-C4:0) [extracellular space] ⇌ Butyrate (n-C4:0) [periplasm]. Butyrate transport via diffusion (extracellular to periplasm), encoded by WP_088618564.1 or WP_088619456.1.
- Calcium [extracellular space] ⇌ Calcium [periplasm]. Calcium (Ca+2) transport via diffusion (extracellular to periplasm) (EC 3.6.3.8), encoded by WP_088618564.1 or WP_088619456.1.
- Cadmium [extracellular space] ⇌ Cadmium [periplasm]. Cadmium (Cd+2) transport via diffusion (extracellular to periplasm), encoded by WP_088618564.1 or WP_088619456.1.
- Chloride [extracellular space] ⇌ Chloride [periplasm]. Chloride (Cl-1) transport via diffusion (extracellular to periplasm), encoded by WP_088618564.1 or WP_088619456.1.
- CMP [extracellular space] ⇌ CMP [periplasm]. CMP transport via diffusion (extracellular to periplasm), no gene assigned.
- CO2 [extracellular space] ⇌ CO2 [periplasm]. CO2 transport via diffusion (extracellular to periplasm), encoded by WP_088618564.1 or WP_088619456.1.
- Co2+ [extracellular space] ⇌ Co2+ [periplasm]. Cobalt (Co+2) transport via diffusion (extracellular to periplasm), encoded by WP_088618564.1 or WP_088619456.1.
- Cu2+ [extracellular space] ⇌ Cu2+ [periplasm]. Copper (Cu+2) transport via diffusion (extracellular to periplasm), encoded by WP_088618564.1 or WP_088619456.1.
- Cu+ [extracellular space] ⇌ Cu+ [periplasm]. Copper (Cu+1) transport via diffusion (extracellular to periplasm), encoded by WP_088618564.1 or WP_088619456.1.
- DAMP [extracellular space] ⇌ DAMP [periplasm]. DAMP transport via diffusion (extracellular to periplasm), no gene assigned.
- D Arabinose [extracellular space] ⇌ D Arabinose [periplasm]. D-arabinose transport via diffusion (extracellular to periplasm), encoded by WP_088617896.1.
- DCMP [extracellular space] ⇌ DCMP [periplasm]. DCMP transport via diffusion (extracellular to periplasm), no gene assigned.
- DGMP [extracellular space] ⇌ DGMP [periplasm]. DGMP transport via diffusion (extracellular to periplasm), no gene assigned.
- Deoxyguanosine [extracellular space] ⇌ Deoxyguanosine [periplasm]. Deoxyguanosine transport via diffusion (extracellular to periplasm), no gene assigned.
- DTMP [extracellular space] ⇌ DTMP [periplasm]. DTMP transport via diffusion (extracellular to periplasm), no gene assigned.
- Ethanesulfonate [extracellular space] ⇌ Ethanesulfonate [periplasm]. Ethanesulfonate transport via diffusion (extracellular to periplasm), encoded by WP_088618564.1 or WP_088619456.1.
- Ethanol [extracellular space] ⇌ Ethanol [periplasm]. Ethanol transport via diffusion (extracellular to periplasm), encoded by WP_088618564.1 or WP_088619456.1.
- Fe2+ [extracellular space] ⇌ Fe2+ [periplasm]. Iron (II) transport via diffusion (extracellular to periplasm), encoded by WP_088618564.1 or WP_088619456.1.
- Fe3+ [extracellular space] ⇌ Fe3+ [periplasm]. Iron (III) transport via diffusion (extracellular to periplasm), encoded by WP_088618564.1 or WP_088619456.1.
- Formate [extracellular space] ⇌ Formate [periplasm]. Formate transport via diffusion (extracellular to periplasm), encoded by WP_088618564.1 or WP_088619456.1.
- Fumarate [extracellular space] ⇌ Fumarate [periplasm]. Fumarate transport via diffusion (extracellular to periplasm), no gene assigned.
- Sn-Glycero-3-phosphoethanolamine [extracellular space] ⇌ Sn-Glycero-3-phosphoethanolamine [periplasm]. Glycero-3-phosphoethanolamine transport via diffusion (extracellular to periplasm), no gene assigned.
- D-Galactose [extracellular space] ⇌ D-Galactose [periplasm]. D-galactose transport via diffusion (extracellular to periplasm), no gene assigned.
- D-Glucuronate [extracellular space] ⇌ D-Glucuronate [periplasm]. D-glucuronat transport via diffusion (extracellular to periplasm), encoded by WP_088618564.1 or WP_088619456.1.
- Glycerol [extracellular space] ⇌ Glycerol [periplasm]. Glycerol transport via diffusion (extracellular to periplasm), encoded by WP_088618564.1 or WP_088619456.1.
- GMP [extracellular space] ⇌ GMP [periplasm]. GMP transport via diffusion (extracellular to periplasm), no gene assigned.
- Guanosine [extracellular space] ⇌ Guanosine [periplasm]. Guanosine transport via diffusion (extracellular to periplasm), no gene assigned.
- H2O [extracellular space] ⇌ H2O [periplasm]. H2O transport via diffusion (extracellular to periplasm), encoded by WP_088618564.1 or WP_088619456.1 or WP_088620182.1 (can also be spontaneous).
- H2 [extracellular space] ⇌ H2 [periplasm]. Hydrogen transport via diffusion (extracellular to periplasm), encoded by WP_088618564.1 or WP_088619456.1.
- H+ [extracellular space] ⇌ H+ [periplasm]. Proton transport via diffusion (extracellular to periplasm), encoded by WP_088618564.1 or WP_088619456.1.
- Hypoxanthine [extracellular space] ⇌ Hypoxanthine [periplasm]. Hypoxanthine transport via diffusion (extracellular to periplasm), encoded by WP_088618564.1 or WP_088619456.1.
- L-Isoleucine [extracellular space] ⇌ L-Isoleucine [periplasm]. L-isoleucine transport via diffusion (extracellular to periplasm), encoded by WP_088618564.1 or WP_088619456.1.
- IMP [extracellular space] ⇌ IMP [periplasm]. IMP transport via diffusion (extracellular to periplasm), no gene assigned.
- Isethionic acid [extracellular space] ⇌ Isethionic acid [periplasm]. Isethionate transport via diffusion (extracellular to periplasm), encoded by WP_088618564.1 or WP_088619456.1.
- Potassium [extracellular space] ⇌ Potassium [periplasm]. Potassium transport via diffusion (extracellular to periplasm), encoded by WP_088618564.1 or WP_088619456.1.
- Lactose [extracellular space] ⇌ Lactose [periplasm]. Lactose transport via diffusion (extracellular to periplasm), no gene assigned.
- L-Leucine [extracellular space] ⇌ L-Leucine [periplasm]. L-leucine transport via diffusion (extracellular to periplasm), encoded by WP_088618564.1 or WP_088619456.1.
- D-Malate [extracellular space] ⇌ D-Malate [periplasm]. D-Malate transport via diffusion (extracellular to periplasm), no gene assigned.
- Methanol [extracellular space] ⇌ Methanol [periplasm]. Methanol transport via diffusion (extracellular to periplasm), encoded by WP_088618564.1 or WP_088619456.1.
- Magnesium [extracellular space] ⇌ Magnesium [periplasm]. Magnesium (Mg+2) transport via diffusion (extracellular to periplasm), encoded by WP_088618564.1 or WP_088619456.1.
- Mn2+ [extracellular space] ⇌ Mn2+ [periplasm]. Manganese (Mn+2) transport via diffusion (extracellular to periplasm), encoded by WP_088618564.1 or WP_088619456.1.
- Molybdate [extracellular space] ⇌ Molybdate [periplasm]. Molybdate transport via diffusion (extracellular to periplasm), encoded by WP_088618564.1 or WP_088619456.1.
- Sodium [extracellular space] ⇌ Sodium [periplasm]. Sodium transport via diffusion (extracellular to periplasm), encoded by WP_088618564.1 or WP_088619456.1.
- Ammonium [extracellular space] ⇌ Ammonium [periplasm]. Ammonia transport via diffusion (extracellular to periplasm), encoded by WP_088618564.1 or WP_088619456.1 (can also be spontaneous).
- Nickel [extracellular space] ⇌ Nickel [periplasm]. Nickel transport via diffusion (extracellular to periplasm), encoded by WP_088618564.1 or WP_088619456.1.
- Nitrite [extracellular space] ⇌ Nitrite [periplasm]. Nitrite transport via diffusion (extracellular to periplasm), encoded by WP_088618564.1 or WP_088619456.1.
- Nitrate [extracellular space] ⇌ Nitrate [periplasm]. Nitrate transport via diffusion (extracellular to periplasm), encoded by WP_088618564.1 or WP_088619456.1.
- Oxaloacetate [extracellular space] ⇌ Oxaloacetate [periplasm]. Oxaloacetate transport via diffusion extracellular to periplasm (EC 5.3.2.2), no gene assigned.
- Orotate [extracellular space] ⇌ Orotate [periplasm]. Orotate transport via diffusion (extracellular to periplasm), no gene assigned.
- Phosphate [extracellular space] ⇌ Phosphate [periplasm]. Phosphate transport via diffusion (extracellular to periplasm), encoded by WP_088618564.1 or WP_088619456.1.
- Propionate (n-C3:0) [extracellular space] ⇌ Propionate (n-C3:0) [periplasm]. Propionate transport via diffusion, encoded by WP_088618564.1 or WP_088619456.1.
- Phenylpropanoate [extracellular space] ⇌ Phenylpropanoate [periplasm]. 3-phenylpropionate transport via diffusion (extracellular to periplasm), no gene assigned.
- L-Prolinylglycine [extracellular space] ⇌ L-Prolinylglycine [periplasm]. L-Prolinylglycine transport via diffusion (extracellular to periplasm), no gene assigned.
- Pyruvate [extracellular space] ⇌ Pyruvate [periplasm]. Pyruvate transport via diffusion (extracellular to periplasm), encoded by WP_088618564.1 or WP_088619456.1.
- Sulfite [extracellular space] ⇌ Sulfite [periplasm]. Sulfite transport via diffusion (extracellular to periplasm), encoded by WP_088618564.1 or WP_088619456.1.
- Sulfate [extracellular space] ⇌ Sulfate [periplasm]. Sulfate transport via diffusion (extracellular to periplasm), encoded by WP_088618564.1 or WP_088619456.1.
- Sulfoacetate [extracellular space] ⇌ Sulfoacetate [periplasm]. Sulfoaceate transport via diffusion (extracellular to periplasm), encoded by WP_088618564.1 or WP_088619456.1.
- Taurine [extracellular space] ⇌ Taurine [periplasm]. Taurine transport via diffusion (extracellular to periplasm), encoded by WP_088618564.1 or WP_088619456.1.
- Thymidine [extracellular space] ⇌ Thymidine [periplasm]. Thymidine transport via diffusion (extracellular to periplasm), no gene assigned.
- Thiosulfate [extracellular space] ⇌ Thiosulfate [periplasm]. Thiosulfate transport via diffusion (extracellular to periplasm), encoded by WP_088618564.1 or WP_088619456.1.
- UMP [extracellular space] ⇌ UMP [periplasm]. UMP transport via diffusion (extracellular to periplasm), no gene assigned.
- Urea [extracellular space] ⇌ Urea [periplasm]. Urea transport via diffusion (extracellular to periplasm), no gene assigned.
- L-Valine [extracellular space] ⇌ L-Valine [periplasm]. L-valine transport via diffusion (extracellular to periplasm), encoded by WP_088618564.1 or WP_088619456.1.
- Xanthosine 5'-phosphate [extracellular space] ⇌ Xanthosine 5'-phosphate [periplasm]. XMP transport via diffusion (extracellular to periplasm), no gene assigned.
- Xanthosine [extracellular space] ⇌ Xanthosine [periplasm]. Xanthosine transport via diffusion (extracellular to periplasm), no gene assigned.
- Zinc [extracellular space] ⇌ Zinc [periplasm]. Zinc (Zn+2) transport via diffusion (extracellular to periplasm), encoded by WP_088618564.1 or WP_088619456.1.

Genes: WP_088618564.1, WP_088619456.1, WP_088617896.1, WP_088620182.1